Methionine and cysteine metabolism in Actinomyces polynesiensis DSM 27066
Subsystem of AGORA2 Actinomyces polynesiensis DSM 27066, a genome-scale metabolic model of Actinomyces polynesiensis DSM 27066, version 2.01. It holds 20 reactions and 21 genes.

reaction | equation | compartment | EC | gene rule | PMID
Methyltransferase | 5 Methyltetrahydropteroyltri L glutamate + S-Adenosyl-L-homocysteine + H+ <-> S-Adenosyl-L-methionine + Tetrahydropteroyltri L glutamate | cytosol | 2.1.1.- | TA90_RS07865 | -
S-adenosylhomocysteine nucleosidase reversible | S-Adenosyl-L-homocysteine + H2O <-> Adenine + S-Ribosyl-L-homocysteine | cytosol | 3.2.2.9 | TA90_RS03050 | -
S-ribosylhomocysteine cleavage enzyme | S-Ribosyl-L-homocysteine -> 4,5-dihydroxy-2,3-pentanedione + L-homocysteine | cytosol | 4.4.1.21 | TA90_RS03055 or TA90_RS01075 | -
O-Acetyl-L-homoserine acetate-lyase | O-Acetyl-L-homoserine + Reduced thioredoxin + thiosulfate(2-) <-> Acetate + H+ + L-homocysteine + Sulfite + Oxidized thioredoxin | cytosol | 2.5.1.49 | TA90_RS14560 or TA90_RS09395 or TA90_RS02210 or TA90_RS03100 | -
cysteine synthase (Thiosulfate) | O-Acetyl-L-serine + Reduced thioredoxin + thiosulfate(2-) <-> Acetate + L-cysteine + H+ + Sulfite + Oxidized thioredoxin | cytosol | 2.5.1.47 | TA90_RS07750 | -
Cysteine Desulfhydrase | L-cysteine + H2O -> Hydrogen sulfide + Ammonium + Pyruvate | cytosol | 4.4.1.1 | TA90_RS01155 or TA90_RS02460 | -
O-acetylhomoserine (thiol)-lyase | O-Acetyl-L-homoserine + Hydrogen sulfide -> Acetate + H+ + L-homocysteine | cytosol | 2.5.1.49 | TA90_RS14560 or TA90_RS03100 or TA90_RS02210 or TA90_RS09395 | -
5 methyltetrahydropteroyltriglutamate homocysteine S methyltransferase | 5 Methyltetrahydropteroyltri L glutamate + L-homocysteine -> L-methionine + Tetrahydropteroyltri L glutamate | cytosol | 2.1.1.14 | TA90_RS07865 | -
Methionine Adenosyltransferase | ATP + H2O + L-methionine -> S-Adenosyl-L-methionine + phosphate + Diphosphate | cytosol | 2.5.1.6 | TA90_RS06215 | -
methionine g lyase | H2O + L-methionine -> 2-Oxobutanoate + Methanethiol + Ammonium | cytosol | 4.4.1.11 | TA90_RS10815 | -
L-methionine-S-oxide reductase, reversible | L-Methionine Sulfoxide + Reduced thioredoxin <-> H2O + L-methionine + Oxidized thioredoxin | cytosol | 1.8.4.13, 1.8.4.14 | TA90_RS09540 | -
cysteine synthase | O-Acetyl-L-serine + Hydrogen sulfide -> Acetate + L-cysteine + H+ | cytosol | 2.5.1.47 | TA90_RS07750 | -
Cysteine Transaminase | 2-Oxoglutarate + L-cysteine <-> L-glutamate + 3-mercaptopyruvate | cytosol | 2.6.1.1, 2.6.1.3 | TA90_RS03865 or TA90_RS01065 or TA90_RS10100 | -
O-succinylhomoserine lyase (L-cysteine) | L-cysteine + O-Succinyl-L-homoserine -> L-cystathionine + H+ + Succinate | cytosol | 2.5.1.48 | TA90_RS03100 or TA90_RS09395 or TA90_RS02210 or TA90_RS14560 | -
Cystathionine G-Lyase | L-cystathionine + H2O -> 2-Oxobutanoate + L-cysteine + Ammonium | cytosol | 4.4.1.1 | TA90_RS01155 or TA90_RS02460 | -
cystathionine b-lyase | L-cystathionine + H2O -> L-homocysteine + Ammonium + Pyruvate | cytosol | 4.4.1.8 | TA90_RS00485 | -
O-succinylhomoserine lyase (H2S), irreversible | Hydrogen sulfide + O-Succinyl-L-homoserine -> H+ + L-homocysteine + Succinate | cytosol | 4.2.99.9 | TA90_RS14560 or TA90_RS02210 or TA90_RS09395 or TA90_RS03100 | -
RE3009C | Phosphoadenosine phosphosulfate + Reduced thioredoxin -> 2 H+ + adenosine 3,5-bismonophosphate(4-) + Sulfite + Oxidized thioredoxin | cytosol | - | TA90_RS08125 | -
Serine acetyltransferase (EC 2.3.1.30) | Acetyl-CoA + L-serine -> O-Acetyl-L-serine + CoA | cytosol | 2.3.1.30 | TA90_RS07745 | -
L-Serine Ammonia-Lyase Ec:4.3.1.17 | L-serine -> Ammonium + Pyruvate | cytosol | 4.3.1.17 | TA90_RS07880 | -

Genes: TA90_RS07865, TA90_RS03050, TA90_RS14560, TA90_RS03100, TA90_RS02210, TA90_RS09395, TA90_RS01155, TA90_RS02460, TA90_RS07750, TA90_RS03865, TA90_RS01065, TA90_RS10100, TA90_RS00485, TA90_RS06215, TA90_RS10815, TA90_RS09540, TA90_RS08125, TA90_RS03055, TA90_RS01075, TA90_RS07745, TA90_RS07880